Organism: Alicyclobacillus tolerans. Proteins placed by automatic annotation (unreviewed entries).

Member: beta-ketoacyl-[acyl-carrier-protein] synthase III (EC 2.3.1.180); branched-chain beta-ketoacyl-[acyl-carrier-protein] synthase (EC 2.3.1.300). Genes: fabH (SAMN05443507_109107, A0A1M6QA81)
  malonyl-[ACP] + acetyl-CoA + H(+) = 3-oxobutanoyl-[ACP] + CO2 + CoA [RHEA:12080]
  2-methylpropanoyl-CoA + malonyl-[ACP] + H(+) = 4-methyl-3-oxopentanoyl-[ACP] + CO2 + CoA [RHEA:42268]
  3-methylbutanoyl-CoA + malonyl-[ACP] + H(+) = 5-methyl-3-oxohexanoyl-[ACP] + CO2 + CoA [RHEA:42272]
  (2S)-2-methylbutanoyl-CoA + malonyl-[ACP] + H(+) = (4S)-4-methyl-3-oxohexanoyl-[ACP] + CO2 + CoA [RHEA:42276]
Member: 3-oxoacyl-[acyl-carrier-protein] reductase (EC 1.1.1.100). Genes: SAMN05443507_109109 (A0A1M6QAL6)
  a (3R)-hydroxyacyl-[ACP] + NADP(+) = a 3-oxoacyl-[ACP] + NADPH + H(+) [RHEA:17397]
Member: beta-ketoacyl-[acyl-carrier-protein] synthase I (EC 2.3.1.41); beta-ketoacyl-[acyl-carrier-protein] synthase II (EC 2.3.1.179). Genes: SAMN05443507_109111 (A0A1M6QAT0)
  a fatty acyl-[ACP] + malonyl-[ACP] + H(+) = a 3-oxoacyl-[ACP] + holo-[ACP] + CO2 [RHEA:22836]
  (9Z)-hexadecenoyl-[ACP] + malonyl-[ACP] + H(+) = 3-oxo-(11Z)-octadecenoyl-[ACP] + holo-[ACP] + CO2 [RHEA:55040]
Other members. Genes: acpP (SAMN05443507_10468, A0A1M6MI82), acpP (SAMN05443507_109110, A0A1M6QAL9), SAMN05443507_11321 (A0A1M6S3Y5)

Pathway: fatty acid biosynthesis (lipid metabolism) in Alicyclobacillus tolerans.
